Path2Models BMID000000141901: Nitrogen metabolism
Organism: Cupriavidus pinatubonensis (strain JMP134 / LMG 1197)
25 reactions and 53 genes.
The model assigns no subsystems; reactions are grouped by the KEGG pathway of their KEGG reaction, so a group may be only a fragment of its pathway. Arrows are two-way because the pipeline did not curate directions.

- H(+) + L-glutamine zwitterion + ADP + phosphate <-> NH4(+) + ATP + L-glutamate in the intracellular. L-Glutamate:ammonia ligase (ADP-forming) (EC 6.3.1.2), encoded by Reut_A2057 or Reut_A1812 or MetaCyc_GIW3_2079_MONOMER. KEGG R00253.
- H(+) + 2-oxoglutarate + L-glutamine zwitterion + NADPH <-> NADP(+) + 2 L-glutamate in the intracellular. L-Glutamate:NADP+ oxidoreductase (transaminating) (EC 1.4.1.13), encoded by Reut_A3125 or Reut_A3126 or Reut_A0456 or Reut_A1288 or Reut_B3724 or Reut_B5373. KEGG R00114.
- H(+) + NADH(2-) + 2-oxoglutarate + L-glutamine zwitterion <-> NAD(+) + 2 L-glutamate in the intracellular. L-glutamate:NAD+ oxidoreductase (transaminating) (EC 1.4.1.14), encoded by Reut_A3125 or Reut_A3126 or Reut_A0456 or Reut_A1288 or Reut_B3724 or Reut_B5373 or MetaCyc_GIW3_3179_MONOMER or MetaCyc_GIW3_3180_MONOMER. KEGG R00093.
- H2O + NAD(+) + L-glutamate <-> H(+) + NADH(2-) + NH4(+) + 2-oxoglutarate in the intracellular. L-glutamate:NAD+ oxidoreductase (deaminating) (EC 1.4.1.2, 1.4.1.3, 1.4.1.4), encoded by Reut_A1288 or Reut_A0456 or Reut_B3724 or Reut_A3125 or Reut_A3126 or MetaCyc_GIW3_1299_MONOMER. KEGG R00243.
- H2O + NADP(+) + L-glutamate <-> H(+) + NH4(+) + 2-oxoglutarate + NADPH in the intracellular. L-Glutamate:NADP+ oxidoreductase (deaminating) (EC 1.4.1.13, 1.4.1.2, 1.4.1.3, 1.4.1.4), encoded by Reut_A0456 or Reut_B3724 or Reut_A1288 or Reut_A3125 or Reut_A3126 or MetaCyc_GIW3_3798_MONOMER. KEGG R00248.
- 2 H(+) + NADH(2-) + hydroxylamine <-> NH4(+) + H2O + NAD(+) in the intracellular. ammonia:NAD+ oxidoreductase (EC 1.7.1.10, 1.7.99.1), encoded by Reut_B5010 or Reut_B5018. KEGG R00143.
- 5 H(+) + 3 NADH(2-) + nitrite <-> NH4(+) + 2 H2O + 3 NAD(+) in the intracellular. NIRBD-RXN.c (EC 1.6.6.-, 1.7.1.4), encoded by Reut_B4860 or Reut_B4861 or Reut_B4862. KEGG R00787.
- H(+) + NADH(2-) + nitrate <-> nitrite + H2O + NAD(+) in the intracellular. nitrite:NAD+ oxidoreductase (EC 1.17.3.2, 1.7.1.1, 1.7.1.2), encoded by Reut_B4763 or Reut_B4764 or Reut_B4863 or Reut_B5002 or Reut_B5003 or Reut_B5004 or Reut_B5005 or MetaCyc_GIW3_4837_MONOMER or MetaCyc_GIW3_4839_MONOMER or MetaCyc_GIW3_4938_MONOMER or MetaCyc_GIW3_4939_MONOMER. KEGG R00794.
- H2O + dinitrogen oxide + NAD(+) <-> H(+) + NADH(2-) + 2 nitric oxide in the intracellular. nitrous-oxide:NAD+ oxidoreductase (EC 1.7.1.14, 1.7.2.5, 1.7.99.7), encoded by Reut_B5055. KEGG R02492.
- H2O + nitric oxide + ferricytochrome c <-> H(+) + nitrite + ferrocytochrome c in the intracellular. nitric-oxide:ferricytochrome-c oxidoreductase (EC 1.7.2.1), encoded by Reut_B5010 or Reut_B5018. KEGG R00783.
- H2O + 2 ferricytochrome c + dinitrogen oxide <-> 2 H(+) + 2 nitric oxide + 2 ferrocytochrome c in the intracellular. nitrous-oxide:ferricytochrome-c oxidoreductase (EC 1.7.2.5), encoded by Reut_B5055. KEGG R00294.
- 6 H(+) + nitrite + 6 ferrocytochrome c <-> NH4(+) + 2 H2O + 6 ferricytochrome c in the intracellular. ammonia:ferricytochrome-c oxidoreductase (EC 1.7.2.2), encoded by Reut_B4860 or Reut_B4861 or Reut_B4862. KEGG R05712.
- 5 H(+) + nitrite + 3 NADPH <-> NH4(+) + 2 H2O + 3 NADP(+) in the intracellular. Nitrite reductase (NAD(P)H) (EC 1.7.1.4), encoded by Reut_B4860 or Reut_B4861 or Reut_B4862 or MetaCyc_GIW3_4014_MONOMER or MetaCyc_GIW3_4936_MONOMER or MetaCyc_GIW3_4937_MONOMER. KEGG R00789.
- H(+) + nitrate + NADPH <-> nitrite + H2O + NADP(+) in the intracellular. nitrite:NADP+ oxidoreductase (EC 1.7.1.1, 1.7.1.2, 1.7.1.3), encoded by Reut_B4763 or Reut_B4764 or Reut_B4863 or Reut_B5002 or Reut_B5003 or Reut_B5004 or Reut_B5005 or MetaCyc_GIW3_4837_MONOMER or MetaCyc_GIW3_4839_MONOMER. KEGG R00796.
- H2O + NADP(+) + dinitrogen oxide <-> H(+) + 2 nitric oxide + NADPH in the intracellular. nitrous-oxide:NADP+ oxidoreductase (EC 1.7.1.14, 1.7.2.5), encoded by Reut_B5055 or MetaCyc_GIW3_5132_MONOMER. KEGG R09446.
- H2O + nitric oxide + an oxidized azurin <-> H(+) + nitrite + a reduced azurin in the intracellular. nitric-oxide:oxidized azurin oxidoreductase (EC 1.7.2.1), encoded by Reut_B5010 or Reut_B5018. KEGG R00785.
- nitrite + H2O + an oxidized electron acceptor <-> nitrate + AH2 in the intracellular. nitrite:acceptor oxidoreductase (EC 1.7.99.4), encoded by Reut_B4763 or Reut_B4764 or Reut_B4863 or Reut_B5002 or Reut_B5003 or Reut_B5004 or Reut_B5005 or MetaCyc_GIW3_4837_MONOMER or MetaCyc_GIW3_4839_MONOMER or MetaCyc_GIW3_5079_MONOMER or MetaCyc_GIW3_5080_MONOMER or MetaCyc_GIW3_5082_MONOMER. KEGG R00798.
- nitrite + 2 oxidized ferredoxin + H2O <-> 2 reduced ferredoxin + nitrate in the intracellular. nitrite:ferredoxin oxidoreductase (EC 1.7.7.2), encoded by Reut_B4763 or Reut_B4764 or Reut_B4863 or Reut_B5002 or Reut_B5003 or Reut_B5004 or Reut_B5005 or MetaCyc_GIW3_4837_MONOMER or MetaCyc_GIW3_4839_MONOMER. KEGG R00791.
- 7 H(+) + nitrite + 6 reduced ferredoxin <-> NH4(+) + 6 oxidized ferredoxin + 2 H2O in the intracellular. Ammonia:ferredoxin oxidoreductase (EC 1.7.7.1), encoded by Reut_B4860 or Reut_B4861 or Reut_B4862. KEGG R00790.
- 2 H2O + a nitrile <-> NH4(+) + fatty acid anion in the intracellular. Nitrile aminohydrolase (EC 3.5.5.1, 3.5.5.2, 3.5.5.5, 3.5.5.7), encoded by Reut_A1028 or MetaCyc_GIW3_4611_MONOMER or MetaCyc_GIW3_1036_MONOMER. KEGG R00540.
- H2O + dinitrogen oxide <-> NH4(+) + nitric oxide in the intracellular. R09809 (EC 1.7.1.14), encoded by Reut_B5055. KEGG R09809.
- 3 H(+) + carbamoyl phosphate(2-) + 2 ADP + phosphate <-> CO(2) + NH4(+) + H2O + 2 ATP in the intracellular. Carbon-dioxide:ammonia ligase (ADP-forming,carbamate-phosphorylating) (EC 6.3.4.16), encoded by MetaCyc_GIW3_4536_MONOMER or MetaCyc_GIW3_2492_MONOMER. KEGG R00149.
- H(+) + bicarbonate <-> CO(2) + H2O in the intracellular. carbonate hydro-lyase (carbon-dioxide-forming) (EC 1.6.5.4, 4.2.1.1), encoded by Reut_A0030 or Reut_A0137 or Reut_B5007 or MetaCyc_GIW3_5084_MONOMER or MetaCyc_GIW3_30_MONOMER or MetaCyc_GIW3_137_MONOMER. KEGG R00132, R10092.
- dinitrogen oxide + dinitrogen <-> hydrogen azide + nitric oxide in the intracellular. R09808 (EC 1.7.1.14), encoded by Reut_B5055. KEGG R09808.
- H(+) + nitrite + H2O + flavin mononucleotide + acetaldehyde <-> FMNH2 + nitroethane + dioxygen in the intracellular. ethylnitronate:oxygen 2-oxidoreductase (nitrite-forming) (EC 1.13.12.16), encoded by Reut_A0268 or Reut_B3609 or Reut_B5061 or Reut_B5128 or Reut_C6053. KEGG R00025.